KBase model GCF_000015305.1: Citrate cycle (TCA cycle)
Organism: Mycolicibacterium vanbaalenii PYR-1
11 reactions and 9 genes.
The model file names no subsystems; reactions are grouped by the subsystem or pathway that their identifiers have in BiGG, VMH, KEGG or MetaCyc, so a group may be only a fragment of its pathway.

1. (S)-malate:NAD+ oxidoreductase (rxn00248_c0), EC 1.1.1.299, 1.1.1.37
   NAD + L-Malate <-> NADH + Oxaloacetate + H+  (cytosol)
   Genes: MVAN_RS15400

2. acetyl-CoA:oxaloacetate C-acetyltransferase (thioester-hydrolysing) (rxn00256_c0), EC 2.3.3.1, 2.3.3.16, 2.3.3.3
   H2O + Acetyl-CoA + Oxaloacetate -> CoA + H+ + Citrate  (cytosol)
   Genes: MVAN_RS25255 and MVAN_RS25240

3. citrate hydro-lyase (cis-aconitate-forming) (rxn00974_c0), EC 4.2.1.3, 4.2.1.4
   Citrate <-> H2O + cis-Aconitate  (cytosol)
   Genes: MVAN_RS13785

4. isocitrate hydro-lyase (cis-aconitate-forming) (rxn01388_c0), EC 4.2.1.3
   Isocitrate <-> H2O + cis-Aconitate  (cytosol)
   Genes: MVAN_RS13785

5. Succinate:CoA ligase (ADP-forming) (rxn00285_c0), EC 6.2.1.5
   ATP + CoA + Succinate <-> ADP + Phosphate + Succinyl-CoA  (cytosol)
   Genes: MVAN_RS24475 and MVAN_RS24470

6. succinyl-CoA:enzyme N6-(dihydrolipoyl)lysine S-succinyltransferase (rxn01872_c0), EC 2.3.1.61
   Succinyl-CoA + Dihydrolipoamide <-> CoA + S-Succinyldihydrolipoamide  (cytosol)
   Genes: MVAN_RS22495

7. 3-Carboxy-1-hydroxypropyl-ThPP:lipoamde (rxn02376_c0), EC 1.2.4.2
   Lipoamide + 3-Carboxy-1-hydroxypropyl-ThPP <-> TPP + S-Succinyldihydrolipoamide  (cytosol)
   Genes: MVAN_RS22495

8. 2-Oxoglutarate:Thiamin diphosphate 2-oxidoreductase(decarboxylating (rxn00441_c0), EC 1.2.4.2
   2-Oxoglutarate + TPP + H+ -> CO2 + 3-Carboxy-1-hydroxypropyl-ThPP  (cytosol)
   Genes: MVAN_RS22495

9. (S)-malate hydro-lyase (fumarate-forming) (rxn00799_c0), EC 4.2.1.2
   L-Malate <-> H2O + Fumarate  (cytosol)
   Genes: MVAN_RS23350

10. Isocitrate:NADP+ oxidoreductase (decarboxylating) (rxn01387_c0), EC 1.1.1.42
   NADP + Isocitrate <-> NADPH + H+ + Oxalosuccinate  (cytosol)
   Genes: MVAN_RS16115

11. oxalosuccinate carboxy-lyase (2-oxoglutarate-forming) (rxn00199_c0), EC 1.1.1.42, 4.1.1.-
   H+ + Oxalosuccinate -> CO2 + 2-Oxoglutarate  (cytosol)
   Genes: MVAN_RS16115

Genes: MVAN_RS16115, MVAN_RS22495, MVAN_RS15400, MVAN_RS24475, MVAN_RS24470, MVAN_RS23350, MVAN_RS13785, MVAN_RS25255, MVAN_RS25240